Triacylglycerol biosynthesis in Mycolicibacterium austroafricanum

Class: Glycerolipid metabolism. Proteins placed by automatic annotation (unreviewed entries).

Member: diacylglycerol O-acyltransferase (EC 2.3.1.20). Genes: tgs1 (AELLOGFF_02822, A0A5S9NTP8), AELLOGFF_02823 (A0A5S9NTU4), AELLOGFF_00881 (A0A5S9Q135), AELLOGFF_01172 (A0A5S9QY22), AELLOGFF_05439 (A0A5S9R2C8), tgs3 (AELLOGFF_01294, A0A5S9R555), AELLOGFF_02608 (A0A5S9R7A3), AELLOGFF_02061 (A0A5S9R8P3), AELLOGFF_01979 (A0A5S9R974), AELLOGFF_06278 (A0A5S9RAF9), AELLOGFF_02385 (A0A5S9RB87)
  an acyl-CoA + a 1,2-diacyl-sn-glycerol = a triacyl-sn-glycerol + CoA [RHEA:10868]
